Arginine and proline metabolism - Lentibacillus sp. CBA3610
KEGG pathway lex00330
Organism: Lentibacillus sp. CBA3610 (Prokaryotes > Bacteria > Bacilli > Lentibacillus)
Derived from the reference map by orthology, which does not show that the pathway is active here.
Only part of this genome's gene assignments is listed here.
Class: Metabolism > Amino acid metabolism

[Reactions]
- N4-Acetylaminobutanal => 4-Acetamidobutanoate. N4-Acetylaminobutanal + NAD+ + H2O <=> 4-Acetamidobutanoate + NADH + H+ (R05050, EC 1.2.1.3). Catalysed by aldehyde dehydrogenase (NAD+): Len3610_00445, Len3610_06260.
- (S)-1-Pyrroline-5-carboxylate <=> L-Proline. L-Proline + NADP+ <=> (S)-1-Pyrroline-5-carboxylate + NADPH + H+ (R01251, EC 1.5.1.2). Catalysed by pyrroline-5-carboxylate reductase: proC (Len3610_15790).
- (S)-1-Pyrroline-5-carboxylate <=> L-Proline. L-Proline + NAD+ <=> (S)-1-Pyrroline-5-carboxylate + NADH + H+ (R01248, EC 1.5.1.2). Catalysed by pyrroline-5-carboxylate reductase: proC.
- L-Arginine => L-Ornithine. L-Arginine + H2O <=> L-Ornithine + Urea (R00551, EC 3.5.3.1). Catalysed by arginase: rocF (Len3610_16835).
- 4-Aminobutyraldehyde => 4-Aminobutanoate. 4-Aminobutyraldehyde + NADP+ + H2O <=> 4-Aminobutanoate + NADPH + H+ (R01986, EC 1.2.1.3). Catalysed by aldehyde dehydrogenase (NAD+): Len3610_00445, Len3610_06260.
- 4-Aminobutyraldehyde => 4-Aminobutanoate. 4-Aminobutyraldehyde + NAD+ + H2O <=> 4-Aminobutanoate + NADH + H+ (R02549, EC 1.2.1.3). Catalysed by aldehyde dehydrogenase (NAD+): Len3610_00445, Len3610_06260.
- L-1-Pyrroline-3-hydroxy-5-carboxylate => Hydroxyproline. Hydroxyproline + NAD+ <=> L-1-Pyrroline-3-hydroxy-5-carboxylate + NADH + H+ (R03291, EC 1.5.1.2). Catalysed by pyrroline-5-carboxylate reductase: proC.
- L-1-Pyrroline-3-hydroxy-5-carboxylate => Hydroxyproline. Hydroxyproline + NADP+ <=> L-1-Pyrroline-3-hydroxy-5-carboxylate + NADPH + H+ (R03293, EC 1.5.1.2). Catalysed by pyrroline-5-carboxylate reductase: proC.
- L-erythro-4-Hydroxyglutamate => (4R)-4-Hydroxy-2-oxoglutarate. L-erythro-4-Hydroxyglutamate + 2-Oxoglutarate <=> (4R)-4-Hydroxy-2-oxoglutarate + L-Glutamate (R05052, EC 2.6.1.1). Catalysed by aspartate aminotransferase: Len3610_05780.
- L-erythro-4-Hydroxyglutamate => (4R)-4-Hydroxy-2-oxoglutarate. D-Aspartate + (4R)-4-Hydroxy-2-oxoglutarate <=> Oxaloacetate + L-erythro-4-Hydroxyglutamate (R05053, EC 2.6.1.21). Catalysed by D-alanine transaminase: dat (Len3610_01465).
